Fructose and mannose metabolism - Ignicoccus pacificus
KEGG pathway ipc00051
Organism: Ignicoccus pacificus (Prokaryotes > Archaea > Thermoproteota > Ignicoccus)
Derived from the reference map by orthology, which does not show that the pathway is active here.
Class: Metabolism > Carbohydrate metabolism

Reactions
- D-Mannose 6-phosphate <=> D-Mannose 1-phosphate (R01818, EC 5.4.2.8). Catalysed by phosphomannomutase / phosphoglucomutase: IPA_03570.
- D-Fructose 1,6-bisphosphate => D-Fructose 6-phosphate. D-Fructose 1,6-bisphosphate + H2O <=> D-Fructose 6-phosphate + Orthophosphate (R00762, EC 3.1.3.11). Catalysed by fructose 1,6-bisphosphate aldolase/phosphatase: IPA_03340.
- D-Fructose 1,6-bisphosphate <=> D-Glyceraldehyde 3-phosphate. D-Fructose 1,6-bisphosphate <=> Glycerone phosphate + D-Glyceraldehyde 3-phosphate (R01068, EC 4.1.2.13). Catalysed by fructose 1,6-bisphosphate aldolase/phosphatase: IPA_03340.
- D-Glyceraldehyde 3-phosphate <=> Glycerone phosphate (R01015, EC 5.3.1.1). Catalysed by triosephosphate isomerase (TIM): IPA_09460.
- D-Fructose 1-phosphate <=> Glycerone phosphate + D-Glyceraldehyde (R02568, EC 4.1.2.13). Catalysed by fructose 1,6-bisphosphate aldolase/phosphatase: IPA_03340.
